One subsystem of AGORA2 Lachnospiraceae nov ERR2230056, a genome-scale metabolic model of Lachnospiraceae nov ERR2230056, version 2.01: 30 reactions and 27 genes.
Reactions are grouped by the subsystem they have in other AGORA2 strains.

1. 6-phospho-beta-glucosidase, EC 3.2.1.86
   H2O + Salicin 6-phosphate => 2-(Hydroxymethyl)phenol + D-Glucose 6-phosphate  (cytoplasm)
   Genes: ERR2230056.contigs.RAST.CDS.1184

2. alpha-D-Glucose 6-phosphate ketol-isomerase, EC 5.3.1.9
   D-Glucose 6-phosphate <=> beta-D-glucose 6-phosphate  (cytoplasm)
   Genes: ERR2230056.contigs.RAST.CDS.914

3. beta-D-Glucose 6-phosphate ketol-isomerase, EC 5.3.1.9
   beta-D-glucose 6-phosphate <=> D-Fructose 6-phosphate  (cytoplasm)
   Genes: ERR2230056.contigs.RAST.CDS.914

4. Phosphofructokinase, EC 2.7.1.11
   ATP + D-Fructose 6-phosphate => ADP + D-Fructose 1,6-bisphosphate + H+  (cytoplasm)
   Genes: ERR2230056.contigs.RAST.CDS.1732 or ERR2230056.contigs.RAST.CDS.2666

5. Fructose-Bisphosphate Aldolase, EC 4.1.2.13
   D-Fructose 1,6-bisphosphate <=> Dihydroxyacetone phosphate + Glyceraldehyde 3-phosphate  (cytoplasm)
   Genes: ERR2230056.contigs.RAST.CDS.3638

6. Triose-Phosphate Isomerase, EC 5.3.1.1
   Dihydroxyacetone phosphate <=> Glyceraldehyde 3-phosphate  (cytoplasm)
   Genes: ERR2230056.contigs.RAST.CDS.1644

7. Glyceraldehyde-3-Phosphate Dehydrogenase, EC 1.2.1.12, 1.2.1.59
   Glyceraldehyde 3-phosphate + NAD+ + phosphate <=> 3-Phospho-D-glyceroyl phosphate + H+ + NADH  (cytoplasm)
   Genes: ERR2230056.contigs.RAST.CDS.1642

8. Phosphoglycerate Kinase, EC 2.7.2.3
   3-Phospho-D-glycerate + ATP <=> 3-Phospho-D-glyceroyl phosphate + ADP  (cytoplasm)
   Genes: ERR2230056.contigs.RAST.CDS.1643

9. Fructose-Bisphosphatase, EC 3.1.3.11
   D-Fructose 1,6-bisphosphate + H2O => D-Fructose 6-phosphate + phosphate  (cytoplasm)
   Genes: ERR2230056.contigs.RAST.CDS.2989

10. Glucose-6-Phosphate Isomerase, EC 5.3.1.9
   D-Glucose 6-phosphate <=> D-Fructose 6-phosphate  (cytoplasm)
   Genes: ERR2230056.contigs.RAST.CDS.914

11. phosphoglucomutase, EC 5.4.2.2
   beta D-Glucose 1-phosphate <=> beta-D-glucose 6-phosphate  (cytoplasm)
   Genes: ERR2230056.contigs.RAST.CDS.268 or ERR2230056.contigs.RAST.CDS.745

12. Salicin 6 phosphate glucohydrolase, EC 3.2.1.86
   H2O + Salicin 6-phosphate => 2-(Hydroxymethyl)phenol + beta-D-glucose 6-phosphate  (cytoplasm)
   Genes: ERR2230056.contigs.RAST.CDS.1184

13. Arbutin 6-phosphate glucohydrolase, EC 3.2.1.86
   Arbutin 6-phosphate + H2O => D-Glucose 6-phosphate + Hydroquinone  (cytoplasm)
   Genes: ERR2230056.contigs.RAST.CDS.1184

14. Arbutin 6-phosphate glucohydrolase, EC 3.2.1.86
   Arbutin 6-phosphate + H2O => beta-D-glucose 6-phosphate + Hydroquinone  (cytoplasm)
   Genes: ERR2230056.contigs.RAST.CDS.1184

15. alcohol dehydrogenase (ethanol), EC 1.1.1.1, 1.1.1.71
   Ethanol + NAD+ <=> Acetaldehyde + H+ + NADH  (cytoplasm)
   Genes: ERR2230056.contigs.RAST.CDS.1948 or ERR2230056.contigs.RAST.CDS.2783

16. Aldehyde Dehydrogenase (Acetaldehyde, NAD), EC 1.2.1.3, 1.2.1.5
   Acetaldehyde + H2O + NAD+ => Acetate + 2 H+ + NADH  (cytoplasm)
   Genes: ERR2230056.contigs.RAST.CDS.3489

17. 6-phospho-beta-glucosidase, EC 3.2.1.86
   6-Phospho-beta-D-glucosyl-(1,4)-D-glucose + H2O => D-Glucose 6-phosphate + D-glucose  (cytoplasm)
   Genes: ERR2230056.contigs.RAST.CDS.1184

18. aldose 1-epimerase (glucose), reversible, EC 5.1.3.3
   beta D-glucose <=> D-glucose  (cytoplasm)
   Genes: ERR2230056.contigs.RAST.CDS.1728

19. Hexokinase (D-Glucose:ATP), EC 2.7.1.1, 2.7.1.2
   ATP + D-glucose => ADP + D-Glucose 6-phosphate + H+  (cytoplasm)
   Genes: ERR2230056.contigs.RAST.CDS.3632

20. Enolase, EC 4.2.1.11
   D-Glycerate 2-phosphate <=> H2O + Phosphoenolpyruvate  (cytoplasm)
   Genes: ERR2230056.contigs.RAST.CDS.2715 or ERR2230056.contigs.RAST.CDS.3837

21. Pyruvate Kinase, EC 2.7.1.40
   ADP + H+ + Phosphoenolpyruvate => ATP + Pyruvate  (cytoplasm)
   Genes: ERR2230056.contigs.RAST.CDS.182

22. L-Lactate Dehydrogenase, EC 1.1.1.27
   L-lactate + NAD+ <=> H+ + NADH + Pyruvate  (cytoplasm)
   Genes: ERR2230056.contigs.RAST.CDS.844

23. Pyruvate,phosphate dikinase., EC 2.7.9.1
   ATP + phosphate + Pyruvate => AMP + H+ + Phosphoenolpyruvate + Diphosphate  (cytoplasm)
   Genes: ERR2230056.contigs.RAST.CDS.850

24. phosphoenolpyruvate synthase, EC 2.7.9.2
   ATP + H2O + Pyruvate => AMP + 2 H+ + Phosphoenolpyruvate + phosphate  (cytoplasm)
   Genes: ERR2230056.contigs.RAST.CDS.3508 or ERR2230056.contigs.RAST.CDS.3507

25. fructose-1-phosphate kinase, EC 2.7.1.56
   ATP + D-Fructose 1-phosphate => ADP + D-Fructose 1,6-bisphosphate + H+  (cytoplasm)
   Genes: unknown gene and ERR2230056.contigs.RAST.CDS.2725

26. glucose-1-phosphate adenylyltransferase, EC 2.7.7.27
   ATP + D-Glucose 1-phosphate + H+ => ADP alpha-D-glucoside(2-) + Diphosphate  (cytoplasm)
   Genes: (ERR2230056.contigs.RAST.CDS.3452 or ERR2230056.contigs.RAST.CDS.3453) and unknown gene

27. ATPD-glucose 6-phosphotransferase, EC 2.7.1.1
   ATP + beta D-glucose => ADP + beta-D-glucose 6-phosphate + H+  (cytoplasm)
   Genes: ERR2230056.contigs.RAST.CDS.3632

28. Phosphofructokinase, EC 2.7.1.11
   ATP + D-Tagatose 6-phosphate => ADP + H+ + D-Tagatose 1,6-biphosphate  (cytoplasm)
   Genes: (unknown gene and ERR2230056.contigs.RAST.CDS.2725) or ERR2230056.contigs.RAST.CDS.1732 or ERR2230056.contigs.RAST.CDS.2666

29. Phosphoglycerate Mutase, EC 5.4.2.1, 5.4.2.11, 5.4.2.12
   D-Glycerate 2-phosphate <=> 3-Phospho-D-glycerate  (cytoplasm)
   Genes: ERR2230056.contigs.RAST.CDS.2717

30. D-Glyceraldehyde:NAD+ Oxidoreductase Ec:1.2.1.3
   D-Glyceraldehyde + H2O + NAD+ <=> D-glycerate + 2 H+ + NADH  (cytoplasm)
   Genes: ERR2230056.contigs.RAST.CDS.3489

Genes: ERR2230056.contigs.RAST.CDS.1184, ERR2230056.contigs.RAST.CDS.1948, ERR2230056.contigs.RAST.CDS.2783, ERR2230056.contigs.RAST.CDS.3489, ERR2230056.contigs.RAST.CDS.2715, ERR2230056.contigs.RAST.CDS.3837, ERR2230056.contigs.RAST.CDS.3638, ERR2230056.contigs.RAST.CDS.2989, ERR2230056.contigs.RAST.CDS.2725, ERR2230056.contigs.RAST.CDS.914, ERR2230056.contigs.RAST.CDS.1728, ERR2230056.contigs.RAST.CDS.1642, ERR2230056.contigs.RAST.CDS.3452, ERR2230056.contigs.RAST.CDS.3453, ERR2230056.contigs.RAST.CDS.3632, ERR2230056.contigs.RAST.CDS.844, ERR2230056.contigs.RAST.CDS.1732, ERR2230056.contigs.RAST.CDS.2666, ERR2230056.contigs.RAST.CDS.1643, ERR2230056.contigs.RAST.CDS.2717, ERR2230056.contigs.RAST.CDS.268, ERR2230056.contigs.RAST.CDS.745, ERR2230056.contigs.RAST.CDS.850, ERR2230056.contigs.RAST.CDS.3508, ERR2230056.contigs.RAST.CDS.3507, ERR2230056.contigs.RAST.CDS.182, ERR2230056.contigs.RAST.CDS.1644

Subsystem: Glycolysis/gluconeogenesis